# RNA biosynthesis > RNA polymerase II-dependent transcription > transcription co-activation > SAGA complex > HAT histone acetyltransferase module > component ADA2

Organism: Tripterygium wilfordii
Source: MapMan bin assignment (PLAZA 5.0)

Genes assigned to this bin (3):
- TWI36G1045
- TWI53G1694
- TWI77G0308

Identifier: 15.3.4.3.1.2
Parent bin: RNA biosynthesis > RNA polymerase II-dependent transcription > transcription co-activation > SAGA complex > HAT histone acetyltransferase module
